Organism: Panicum hallii
Source: MapMan bin assignment (PLAZA 5.0)

Genes assigned to this bin (1):
- Pahal.9G478100

MapMan bin: Coenzyme metabolism > iron-sulfur cluster assembly machinery > mitochondrial ISC system > export machinery > transport protein (ATM)
Identifier: 7.11.2.3.1
Parent bin: Coenzyme metabolism > iron-sulfur cluster assembly machinery > mitochondrial ISC system > export machinery
